Gut microbiome atlas model msp_1085: Reactions with no subsystem (part 2 of 2)
Organism: unclassified Oscillibacter (metagenomic species pangenome msp_1085)
359 reactions.

- H2O + 2-Hydroxy-5-methyl-cis,cis-muconic semialdehyde => Formate + H+ + 2-Oxohex-trans-4-enoate in the cytosol. 2-Hydroxy-5-methyl-cis,cis-muconic semialdehyde formylhydrolase (EC 3.7.1.9), no gene assigned.
- H2O + Formyl-L-methionyl peptide <=> Formate + H+ + Methionyl peptide in the cytosol. Formyl-L-methionyl peptide amidohydrolase (EC 3.5.1.88), no gene assigned.
- Isopentenyldiphosphate + all trans Decaprenyl diphosphate => PPi + Bactoprenyl diphosphate in the cytosol. di-trans,poly-cis-decaprenyl-diphosphate:isopentenyl-diphosphate (EC 2.5.1.31), no gene assigned.
- Undecaprenyl-diphospho-N-acetylmuramoyl--N-acetylglucosamine-L-ala-D-glu-meso-2-6-diaminopimeloyl-D-ala-D-ala + two linked disacharide pentapeptide murein units (uncrosslinked, middle of chain) <=> Bactoprenyl diphosphate + three linked disacharide pentapeptide murein units (uncrosslinked, middle of chain) in the cytosol. murein polymerizing transglycosylase 2 (three linked units), no gene assigned.
- three linked disacharide pentapeptide murein units (uncrosslinked, middle of chain) <=> 2 D-Alanine + three disacharide linked murein units (pentapeptide crosslinked tetrapeptide (A2pm->D-ala) tetrapeptide corsslinked tetrapeptide (A2pm->D-ala)) (middle of chain) in the cytosol. murein crosslinking transpeptidase 1A:(A2pm->D-ala) (periplasm), no gene assigned.
- H2O + two disacharide linked murein units, pentapeptide crosslinked tetrapeptide (A2pm->D-ala) (middle of chain) <=> D-Alanine + two disacharide linked murein units, tetrapeptide corsslinked tetrapeptide (A2pm->D-ala) (middle of chain) in the cytosol. murein D,D-carboxypeptidase (murein5px4p) (periplasm) (EC 3.4.16.4), no gene assigned.
- H2O + three disacharide linked murein units (pentapeptide crosslinked tetrapeptide (A2pm->D-ala) tetrapeptide corsslinked tetrapeptide (A2pm->D-ala)) (middle of chain) <=> D-Alanine + three disacharide linked murein units (tetrapeptide crosslinked tetrapeptide (A2pm->D-ala) & tetrapeptide corsslinked tetrapeptide (A2pm->D-ala)) (middle of chain) in the cytosol. murein D,D-carboxypeptidase (murein5px4px4p) (periplasm) (EC 3.4.16.4), no gene assigned.
- H2O + two linked disacharide pentapeptide murein units (uncrosslinked, middle of chain) <=> D-Alanine + two linked disacharide pentapeptide and tetrapeptide murein units (uncrosslinked, middle of chain) in the cytosol. murein D,D-carboxypeptidase (murein5p5p) (periplasm) (EC 3.4.16.4), no gene assigned.
- H2O + two linked disacharide pentapeptide and tetrapeptide murein units (uncrosslinked, middle of chain) <=> D-Alanine + two linked disacharide tetrapeptide murein units (uncrosslinked, middle of chain) in the cytosol. murein D,D-carboxypeptidase (murein5p4p) (periplasm) (EC 3.4.16.4), no gene assigned.
- H2O + two linked disacharide pentapeptide and tripeptide murein units (uncrosslinked, middle of chain) <=> D-Alanine + two linked disacharide tetrapeptide and tripeptide murein units (uncrosslinked, middle of chain) in the cytosol. murein D,D-carboxypeptidase (murein5p3p) (periplasm) (EC 3.4.16.4), no gene assigned.
- H2O + two linked disacharide tetrapeptide and tripeptide murein units (uncrosslinked, middle of chain) <=> D-Alanine + two linked disacharide tripeptide murein units (uncrosslinked, middle of chain) in the cytosol. murein L,D-carboxypeptidase (murein4p3p) (periplasm) (EC 3.4.17.13), no gene assigned.
- H2O + two disacharide linked murein units, pentapeptide crosslinked tetrapeptide (A2pm->D-ala) (middle of chain) <=> two linked disacharide pentapeptide and tetrapeptide murein units (uncrosslinked, middle of chain) in the cytosol. murein D,D-endopeptidase (murein5px4p) (periplasm), no gene assigned.
- H2O + 5'-Ribonucleotide => Phosphate + H+ + Ribonucleoside in the cytosol. 5'-ribonucleotide phosphohydrolase (EC 3.1.3.5), no gene assigned.
- ATP + CoA + H+ + fa1 => PPi + AMP + fa1coa in the cytosol. FACOAL140(ISO) (EC 6.2.1.3), no gene assigned.
- ATP + CoA + H+ + fa4 => PPi + AMP + fa4coa in the cytosol. FACOAL150(anteiso) (EC 6.2.1.3), no gene assigned.
- ATP + CoA + H+ + fa3 => PPi + AMP + fa3coa in the cytosol. FACOAL150(ISO) (EC 6.2.1.3), no gene assigned.
- ATP + CoA + H+ + fa6 => PPi + AMP + fa6coa in the cytosol. FACOAL160(ISO) (EC 6.2.1.3), no gene assigned.
- ATP + CoA + H+ + fa12 => PPi + AMP + fa12coa in the cytosol. FACOAL170(anteiso) (EC 6.2.1.3), no gene assigned.
- ATP + CoA + H+ + fa11 => PPi + AMP + fa11coa in the cytosol. FACOAL170(ISO) (EC 6.2.1.3), no gene assigned.
- H2O2 + 2 Cl- + 2 RH <=> 2 H2O + 2 RCl in the cytosol. Chloride:hydrogen-peroxide oxidoreductase (EC 1.11.1.10), no gene assigned.
- H2O2 + Cl- + RH <=> 2 H2O + RCl in the cytosol. chloride:hydrogen-peroxide oxidoreductase (EC 1.11.1.10), no gene assigned.
- H2O + 3-Acylpyruvate => Pyruvate + Carboxylic acid + H+ in the cytosol. 3-Acylpyruvate acylhydrolase (EC 3.7.1.5), no gene assigned.
- NADH + H+ + Ketone => NAD + Secondary alcohol in the cytosol. Secondary_alcohol:NAD+ oxidoreductase (EC 1.1.1.1), no gene assigned.
- H2O + Phosphate monoester => Phosphate + Alcohol + H+ in the cytosol. Orthophosphoric-monoester phosphohydrolase (alkaline optimum) (EC 3.1.3.1, 3.1.3.2), no gene assigned.
- 2 NADH + H+ + L-Histidine => H2O + 2 NAD + L-Histidinal in the cytosol. L-Histidinal:NAD+ oxidoreductase (EC 1.1.1.23), no gene assigned.
- 2 H2O + Lecithin => 2 Carboxylic acid + 2 H+ + Glycerophosphocholine in the cytosol. 2-Lysophosphatidylcholine acylhydrolase (EC 3.1.1.5), no gene assigned.
- O2 + (S)-2-Hydroxyacid => H2O2 + 2-Oxo acid in the cytosol. (S)-2-Hydroxy-acid:oxygen 2-oxidoreductase (EC 1.1.3.15), no gene assigned.
- NADH + NH3 + 2-Oxo acid => H2O + NAD + alpha-Amino acid in the cytosol. rxn05778 (EC 1.4.1.1, 1.4.1.2, 1.4.1.3, 1.4.1.4, 1.4.1.5, 1.4.1.7, 1.4.1.8, 1.4.1.9, 1.4.1.10, 1.4.1.12, 1.4.1.15, 1.4.1.19, 1.4.1.20), no gene assigned.
- NADPH + NH3 + 2-Oxo acid => H2O + NADP + alpha-Amino acid in the cytosol. rxn05779 (EC 1.4.1.1, 1.4.1.2, 1.4.1.3, 1.4.1.4, 1.4.1.5, 1.4.1.7, 1.4.1.8, 1.4.1.9, 1.4.1.10, 1.4.1.12, 1.4.1.15, 1.4.1.19, 1.4.1.20), no gene assigned.
- NADH + H+ + trans-2,3-Dehydroacyl-[acyl-carrier protein] => NAD + Acyl-[acyl-carrier protein] in the cytosol. acyl-[acyl-carrier-protein]:NAD+ oxidoreductase (EC 1.3.1.9), no gene assigned.
- NADH + H+ + Q => NAD + QH2 in the cytosol. NADH:ubiquinone oxidoreductase (EC 1.6.5.3), no gene assigned.
- H2O + 1-Haloalkane <=> H+ + 1-Alcohol + Halide in the cytosol. 1-Haloalkane halidohydrolase (EC 3.8.1.5), no gene assigned.
- H2O + (S)-2-Haloacid <=> 2 H+ + Halide + (R)-2-Hydroxyacid in the cytosol. (S)-2-haloacid halidohydrolase (EC 3.8.1.2, 3.8.1.10), no gene assigned.
- H2O + Protein glutamine => NH3 + Protein glutamate in the cytosol. Protein glutamine amidohydrolase (EC 3.5.1.44), no gene assigned.
- S-Adenosyl-L-methionine + DNA adenine => S-Adenosyl-homocysteine + H+ + DNA 6-methylaminopurine in the cytosol. rxn06285 (EC 2.1.1.72), no gene assigned.
- tRNA uridine => tRNA pseudouridine in the cytosol. tRNA-uridine uracilmutase (EC 5.4.99.12), no gene assigned.
- (R)-3-Hydroxyacyl-CoA <=> H2O + cis-2,3-Dehydroacyl-CoA in the cytosol. (3R)-3-Hydroxyacyl-CoA hydro-lyase (EC 4.2.1.17), no gene assigned.
- H2O + GM3 => Neu5Ac + LacCer in the cytosol. rxn06394 (EC 3.2.1.18), no gene assigned.
- Base Q + tRNA guanine => H+ + Guanine + tRNA queuine in the cytosol. tRNA-guanine:queuine tRNA-ribosyltransferase (EC 2.4.2.29), no gene assigned.
- H2O + Monoamide of a dicarboxylic acid => NH3 + Dicarboxylate in the cytosol. Monoamide of a dicarboxylic acid amidohydrolase (EC 3.5.1.3), no gene assigned.
- H2O + Monocarboxylic acid amide => NH3 + Carboxylic acid in the cytosol. Monocarboxylic acid amide amidohydrolase (EC 3.5.1.4), no gene assigned.
- NAD + Protein dithiol => NADH + H+ + Protein disulfide in the cytosol. NADH:protein-disulfide oxidoreductase (EC 1.8.1.8), no gene assigned.
- NADP + Protein dithiol <=> NADPH + H+ + Protein disulfide in the cytosol. NADPH:protein-disulfide oxidoreductase (EC 1.8.1.8), no gene assigned.
- GDP-L-fucose + beta-D-Galactosyl-R <=> GDP + alpha-L-Fucosyl-1,2-beta-D-galactosyl-R in the cytosol. GDP-L-fucose:beta-D-galactosyl-R 2-fucosyltransferase (EC 2.4.1.69), no gene assigned.
- H2O + S-(2-Hydroxyacyl)glutathione => GSH + 2-Hydroxy carboxylate in the cytosol. S-(2-Hydroxyacyl)glutathione hydrolase (EC 3.1.2.6), no gene assigned.
- 2 GSH + 2 H+ + Arsenate <=> H2O + Oxidized glutathione + Arsenite in the cytosol. arsenate reductase (EC 1.20.4.1), no gene assigned.
- Lecithin + Retinol-(cellular-retinol-binding-protein) <=> 3-Lysolecithin + Retinyl-ester-(cellular-retinol-binding-protein) in the cytosol. Phosphatidylcholine:retinol-(cellular-retinol-binding-protein) (EC 2.3.1.135), no gene assigned.
- H2O + 3-Lysolecithin => Carboxylic acid + H+ + Glycerophosphocholine in the cytosol. 2-Acyl-sn-glycero-3-phosphocholine acylhydrolase (EC 3.1.1.5), no gene assigned.
- ATP + H+ + BIOT + Apo-[acetyl-CoA carboxylase] => PPi + AMP + Holo-[acetyl-CoA carboxylase] in the cytosol. Biotin:apo-[acetyl-CoA:carbondioxide ligase (ADP-forming)] ligase (EC 6.3.4.15), no gene assigned.
- H2O + GD1a => Neu5Ac + GM1 in the cytosol. rxn06760 (EC 3.2.1.18), no gene assigned.
- H2O + GM1 => Galactose + GM2 in the cytosol. D-Galactosyl-N-acetyl-D-galactosaminyl-(N-acetylneuraminyl)-D- (EC 3.2.1.23), no gene assigned.
- H2O + GM2 => Neu5Ac + GA2 in the cytosol. rxn06752 (EC 3.2.1.18), no gene assigned.
- S-Adenosyl-L-methionine + Dihydroflavodoxin + [Formate C-acetyltransferase]-glycine <=> L-Methionine + 5'-Deoxyadenosine + Flavodoxin semiquinone + [Formate C-acetyltransferase]-glycin-2-yl radical in the cytosol. Formate acetyltransferase-glycine (EC 1.97.1.4), no gene assigned.
- H2O + Cyanoglycoside => D-Glucose + Cyanohydrin in the cytosol. Cyanoglycoside glucohydrolase (EC 3.2.1.21), no gene assigned.
- UDP-glucose + 1,2-Diacyl-3-O-(alpha-D-glucopyranosyl)-sn-glycerol <=> UDP + Glcalpha1->2Glcalpha1->3acyl2Gro in the cytosol. UDP-glucose:1,2-diacyl-3-O-(alpha-D-glucopyranosyl)-sn-glycerol (EC 2.4.1.208), no gene assigned.
- cis-3-Chloro-2-propene-1-ol => 2 H+ + cis-3-Chloroallyl aldehyde in the cytosol. rxn06889 (EC 1.1.1.1), no gene assigned.
- 2 H+ + O2- + Reduced rubredoxin <=> H2O2 + Oxidized rubredoxin in the cytosol. rubredoxin:superoxide oxidoreductase (EC 1.15.1.2), no gene assigned.
- H2O + Amide => NH3 + Carboxylic acid in the cytosol. rxn07056 (EC 3.5.1.1, 3.5.1.2, 3.5.1.3, 3.5.1.4, 3.5.1.5, 3.5.1.6, 3.5.1.12, 3.5.1.19, 3.5.1.20, 3.5.1.29, 3.5.1.30, 3.5.1.35, 3.5.1.38, 3.5.1.42, 3.5.1.43, 3.5.1.44), no gene assigned.
- NH3 + Amide => H2O + H+ + Amidines in the cytosol. rxn07059 (EC 3.5.3.5, 3.5.3.6, 3.5.3.9, 3.5.3.12, 3.5.3.13), no gene assigned.
- NADH + H+ + Chinone => NAD + Quinol in the cytosol. NADH:quinone oxidoreductase (EC 1.6.5.2), no gene assigned.
- 2 GTP <=> 2 PPi + cdiGMP in the cytosol. rxn07846 (EC 4.6.1.-), no gene assigned.
- NADPH + H+ + 3-oxo-cis-dodec-5-enoyl-[acyl-carrier protein] => NADP + (R)-3-hydroxy-cis-dodec-5-enoyl-[acyl-carrier protein] in the cytosol. 3-oxoacyl-[acyl-carrier-protein] reductase (n-C12:1) (EC 1.1.1.100), no gene assigned.
- NADPH + H+ + 3-oxo-cis-myristol-7-eoyl-[acyl-carrier protein] => NADP + (R)-3-hydroxy-cis-myristol-7-eoyl-[acyl-carrier protein] in the cytosol. 3-oxoacyl-[acyl-carrier-protein] reductase (n-C14:1) (EC 1.1.1.100), no gene assigned.
- NADPH + H+ + 3-oxo-cis-palm-9-eoyl-[acyl-carrier protein] => NADP + (R)-3-hydroxy-cis-palm-9-eoyl-[acyl-carrier protein] in the cytosol. 3-oxoacyl-[acyl-carrier-protein] reductase (n-C16:1) (EC 1.1.1.100), no gene assigned.
- NADPH + H+ + 3-Oxooctadecanoyl-[acyl-carrier protein] => NADP + R-3-Hydroxyoctadecanoyl-acyl-carrierprotein- in the cytosol. 3-oxoacyl-[acyl-carrier-protein] reductase (n-C18:0) (EC 1.1.1.100), no gene assigned.
- NADPH + H+ + 3-oxo-cis-vacc-11-enoyl-[acyl-carrier protein] => NADP + (R)-3-hydroxy-cis-vacc-11-enoyl-[acyl-carrier protein] in the cytosol. 3-oxoacyl-[acyl-carrier-protein] reductase (n-C18:1) (EC 1.1.1.100), no gene assigned.
- NADPH + H+ + Acetoacetyl-ACP => NADP + (R)-3-Hydroxyacyl-[acyl-carrier protein] in the cytosol. 3-oxoacyl-[acyl-carrier-protein] reductase (n-C4:0) (EC 1.1.1.100), no gene assigned.
- ATP + 1,2-Diacyl-sn-glycerol didodecanoyl => ADP + 1,2-didodecanoyl-sn-glycerol 3-phosphate in the cytosol. diacylglycerol kinase (n-C12:0) (EC 2.7.1.107), no gene assigned.
- ATP + 1,2-Diacyl-sn-glycerol ditetradecanoyl => ADP + 1,2-ditetradecanoyl-sn-glycerol 3-phosphate in the cytosol. diacylglycerol kinase (n-C14:0) (EC 2.7.1.107), no gene assigned.
- ATP + 1,2-Diacyl-sn-glycerol ditetradec-7-enoyl => ADP + 1,2-ditetradec-7-enoyl-sn-glycerol 3-phosphate in the cytosol. diacylglycerol kinase (n-C14:1) (EC 2.7.1.107), no gene assigned.
- ATP + 1,2-Diacyl-sn-glycerol dihexadecanoyl => ADP + 1,2-dihexadecanoyl-sn-glycerol 3-phosphate in the cytosol. diacylglycerol kinase (n-C16:0) (EC 2.7.1.107), no gene assigned.
- ATP + 1,2-Diacyl-sn-glycerol dihexadec-9-enoyl => ADP + 1,2-dihexadec-9-enoyl-sn-glycerol 3-phosphate in the cytosol. diacylglycerol kinase (n-C16:1) (EC 2.7.1.107), no gene assigned.
- ATP + 1,2-Diacyl-sn-glycerol dioctadecanoyl => ADP + 1,2-dioctadecanoyl-sn-glycerol 3-phosphate in the cytosol. diacylglycerol kinase (n-C18:0) (EC 2.7.1.107), no gene assigned.
- ATP + 1,2-Diacyl-sn-glycerol dioctadec-11-enoyl => ADP + 1,2-dioctadec-11-enoyl-sn-glycerol 3-phosphate in the cytosol. diacylglycerol kinase (n-C18:1) (EC 2.7.1.107), no gene assigned.
- NADH + H+ + trans-3-cis-5-dodecenoyl-[acyl-carrier protein] => NAD + cis-dodec-5-enoyl-[acyl-carrier protein] in the cytosol. enoyl-[acyl-carrier-protein] reductase (NADH) (n-C12:1) (EC 1.3.1.9), no gene assigned.
- NADH + H+ + trans-3-cis-7-myristoleoyl-[acyl-carrier protein] => NAD + Tetradecenoyl-ACP in the cytosol. enoyl-[acyl-carrier-protein] reductase (NADH) (n-C14:1) (EC 1.3.1.9), no gene assigned.
- NADH + H+ + trans-3-cis-9-palmitoleoyl-[acyl-carrier protein] => NAD + Hexadecenoyl-ACP in the cytosol. enoyl-[acyl-carrier-protein] reductase (NADH) (n-C16:1) (EC 1.3.1.9), no gene assigned.
- NADH + H+ + trans-octadec-2-enoyl-[acyl-carrier protein] => NAD + Octadecanoyl-ACP in the cytosol. enoyl-[acyl-carrier-protein] reductase (NADH) (n-C18:0) (EC 1.3.1.9), no gene assigned.
- NADH + H+ + trans-3-cis-11-vacceoyl-[acyl-carrier protein] => NAD + Octadecenoyl-ACP in the cytosol. enoyl-[acyl-carrier-protein] reductase (NADH) (n-C18:1) (EC 1.3.1.9), no gene assigned.
- H2O + (2E)-Octadecenoyl-CoA => (S)-3-Hydroxyoctadecanoyl-CoA in the cytosol. 3-hydroxyacyl-CoA dehydratase (3-hydroxyoctadecanoyl-CoA) (EC 4.2.1.17), no gene assigned.
- ATP + CoA + H+ + Decanoate => PPi + AMP + Decanoyl-CoA in the cytosol. fatty-acid-CoA ligase (decanoate transport via vectoral Co-A coupling) (EC 6.2.1.3), no gene assigned.
- ATP + CoA + H+ + Hexanoate => PPi + AMP + Hexanoyl-CoA in the cytosol. fatty-acid-CoA ligase (hexanoate transport via vectoral Co-A coupling) (EC 6.2.1.3), no gene assigned.
- ATP + CoA + H+ + octanoate => PPi + AMP + Octanoyl-CoA in the cytosol. fatty-acid-CoA ligase (octanoate transport via vectoral Co-A coupling) (EC 6.2.1.3), no gene assigned.
- H2O + Glycerophosphoserine => L-Serine + Glycerol-3-phosphate in the cytosol. Glycerophosphodiester phosphodiesterase (Glycerophosphoserine) (EC 3.1.4.46), no gene assigned.
- L-Lactate + Ubiquinone-8 => Pyruvate + Ubiquinol-8 in the cytosol. L-Lactate dehydrogenase (ubiquinone) (EC 1.1.2.3), no gene assigned.
- L-Lactate + Menaquinone 8 => Pyruvate + Menaquinol 8 in the cytosol. L-Lactate dehydrogenase (menaquinone) (EC 1.1.2.3), no gene assigned.
- H2O + 1-Acyl-sn-glycero-3-phosphoethanolamine dodecanoyl => H+ + Glycerophosphoethanolamine + ddca in the cytosol. Lysophospholipase L1 (2-acylglycerophosphoethanolamine, n-C12:0) (periplasm) (EC 3.1.1.5), no gene assigned.
- H2O + 1-Acyl-sn-glycero-3-phosphoethanolamine tetradecanoyl => H+ + Glycerophosphoethanolamine + Myristic acid in the cytosol. Lysophospholipase L1 (2-acylglycerophosphoethanolamine, n-C14:0) (periplasm) (EC 3.1.1.5), no gene assigned.
- H2O + 1-Acyl-sn-glycero-3-phosphoethanolamine tetradec-7-enoyl => H+ + Glycerophosphoethanolamine + tetradecenoate in the cytosol. Lysophospholipase L1 (2-acylglycerophosphoethanolamine, n-C14:1) (periplasm) (EC 3.1.1.5), no gene assigned.
- H2O + 1-Acyl-sn-glycero-3-phosphoethanolamine hexadecanoyl => H+ + Palmitate + Glycerophosphoethanolamine in the cytosol. Lysophospholipase L1 (2-acylglycerophosphoethanolamine, n-C16:0) (periplasm) (EC 3.1.1.5), no gene assigned.
- H2O + 1-Acyl-sn-glycero-3-phosphoethanolamine hexadec-9-enoyl => H+ + Glycerophosphoethanolamine + hexadecenoate in the cytosol. Lysophospholipase L1 (2-acylglycerophosphoethanolamine, n-C16:1) (periplasm) (EC 3.1.1.5), no gene assigned.
- H2O + H+ + L-2-Lysophosphatidylethanolamine => Glycerophosphoethanolamine + ocdca in the cytosol. Lysophospholipase L1 (2-acylglycerophosphoethanolamine, n-C18:0) (periplasm) (EC 3.1.1.5), no gene assigned.
- H2O + L-2-Lysophosphatidylethanolamine => H+ + Glycerophosphoethanolamine + octadecenoate in the cytosol. Lysophospholipase L1 (2-acylglycerophosphoethanolamine, n-C18:1) (periplasm) (EC 3.1.1.5), no gene assigned.
- H2O + 1-Acyl-sn-glycero-3-phosphoglycerol dodecanoyl => H+ + ddca + Glycerophosphoglycerol in the cytosol. Lysophospholipase L1 (2-acylglycerophosphoglycerol, n-C12:0) (periplasm) (EC 3.1.1.5), no gene assigned.
- H2O + Glycerophosphoglycerol => Glycerol-3-phosphate + Glycerol in the cytosol. Glycerophosphodiester phosphodiesterase (Glycerophosphoglycerol) (EC 3.1.4.46), no gene assigned.
- H2O + 1-Acyl-sn-glycero-3-phosphoglycerol tetradecanoyl => H+ + Glycerophosphoglycerol + Myristic acid in the cytosol. Lysophospholipase L1 (2-acylglycerophosphoglycerol, n-C14:0) (periplasm) (EC 3.1.1.5), no gene assigned.
- H2O + 1-Acyl-sn-glycero-3-phosphoglycerol tetradec-7-enoyl => H+ + Glycerophosphoglycerol + tetradecenoate in the cytosol. Lysophospholipase L1 (2-acylglycerophosphoglycerol, n-C14:1) (periplasm) (EC 3.1.1.5), no gene assigned.
- H2O + 1-Acyl-sn-glycero-3-phosphoglycerol hexadecanoyl => H+ + Palmitate + Glycerophosphoglycerol in the cytosol. Lysophospholipase L1 (2-acylglycerophosphoglycerol, n-C16:0) (periplasm) (EC 3.1.1.5), no gene assigned.
- H2O + 1-Acyl-sn-glycero-3-phosphoglycerol hexadec-9-enoyl => H+ + Glycerophosphoglycerol + hexadecenoate in the cytosol. Lysophospholipase L1 (2-acylglycerophosphoglycerol, n-C16:1) (periplasm) (EC 3.1.1.5), no gene assigned.
- H2O + 1-Acyl-sn-glycero-3-phosphoglycerol octadecanoyl => H+ + ocdca + Glycerophosphoglycerol in the cytosol. Lysophospholipase L1 (2-acylglycerophosphoglycerol, n-C18:0) (periplasm) (EC 3.1.1.5), no gene assigned.
- H2O + 1-Acyl-sn-glycero-3-phosphoglycerol octadec-11-enoyl => H+ + Glycerophosphoglycerol + octadecenoate in the cytosol. Lysophospholipase L1 (2-acylglycerophosphoglycerol, n-C18:1) (periplasm) (EC 3.1.1.5), no gene assigned.
- H2O + 2-dodecanoyl-sn-glycerol 3-phosphate => H+ + Glycerol-3-phosphate + ddca in the cytosol. Lysophospholipase L2 (2-acylglycerophosphotidate, n-C12:0) (EC 3.1.1.5), no gene assigned.
- H2O + 2-tetradecanoyl-sn-glycerol 3-phosphate => H+ + Glycerol-3-phosphate + Myristic acid in the cytosol. Lysophospholipase L2 (2-acylglycerophosphotidate, n-C14:0) (EC 3.1.1.5), no gene assigned.
- H2O + 2-tetradec-7-enoyl-sn-glycerol 3-phosphate => H+ + Glycerol-3-phosphate + tetradecenoate in the cytosol. Lysophospholipase L2 (2-acylglycerophosphotidate, n-C14:1) (EC 3.1.1.5), no gene assigned.
- H2O + 2-hexadecanoyl-sn-glycerol 3-phosphate => H+ + Glycerol-3-phosphate + Palmitate in the cytosol. Lysophospholipase L2 (2-acylglycerophosphotidate, n-C16:0) (EC 3.1.1.5), no gene assigned.
- H2O + 2-hexadec-9-enoyl-sn-glycerol 3-phosphate => H+ + Glycerol-3-phosphate + hexadecenoate in the cytosol. Lysophospholipase L2 (2-acylglycerophosphotidate, n-C16:1) (EC 3.1.1.5), no gene assigned.
- H2O + 2-octadecanoyl-sn-glycerol 3-phosphate => H+ + Glycerol-3-phosphate + ocdca in the cytosol. Lysophospholipase L2 (2-acylglycerophosphotidate, n-C18:0) (EC 3.1.1.5), no gene assigned.
- H2O + 2-octadec-11-enoyl-sn-glycerol 3-phosphate => H+ + Glycerol-3-phosphate + octadecenoate in the cytosol. Lysophospholipase L2 (2-acylglycerophosphotidate, n-C18:1) (EC 3.1.1.5), no gene assigned.
- H2O + 2-Acyl-sn-glycero-3-phosphoethanolamine dodecanoyl => H+ + Glycerophosphoethanolamine + ddca in the cytosol. Lysophospholipase L2 (2-acylglycerophosphoethanolamine, n-C12:0) (EC 3.1.1.5), no gene assigned.
- H2O + 2-Acyl-sn-glycero-3-phosphoethanolamine tetradecanoyl => H+ + Glycerophosphoethanolamine + Myristic acid in the cytosol. Lysophospholipase L2 (2-acylglycerophosphoethanolamine, n-C14:0) (EC 3.1.1.5), no gene assigned.
- H2O + 2-Acyl-sn-glycero-3-phosphoethanolamine tetradec-7-enoyl => H+ + Glycerophosphoethanolamine + tetradecenoate in the cytosol. Lysophospholipase L2 (2-acylglycerophosphoethanolamine, n-C14:1) (EC 3.1.1.5), no gene assigned.
- H2O + 2-Acyl-sn-glycero-3-phosphoethanolamine (n-C16:0) => H+ + Palmitate + Glycerophosphoethanolamine in the cytosol. Lysophospholipase L2 (2-acylglycerophosphoethanolamine, n-C16:0) (EC 3.1.1.5), no gene assigned.
- H2O + 2-Acyl-sn-glycero-3-phosphoethanolamine hexadec-9-enoyl => H+ + Glycerophosphoethanolamine + hexadecenoate in the cytosol. Lysophospholipase L2 (2-acylglycerophosphoethanolamine, n-C16:1) (EC 3.1.1.5), no gene assigned.
- H2O + 2-Acyl-sn-glycero-3-phosphoethanolamine (n-C18:0) => H+ + Glycerophosphoethanolamine + ocdca in the cytosol. Lysophospholipase L2 (2-acylglycerophosphoethanolamine, n-C18:0) (EC 3.1.1.5), no gene assigned.
- H2O + 2-Acyl-sn-glycero-3-phosphoethanolamine octadec-11-enoyl => H+ + Glycerophosphoethanolamine + octadecenoate in the cytosol. Lysophospholipase L2 (2-acylglycerophosphoethanolamine, n-C18:1) (EC 3.1.1.5), no gene assigned.
- H2O + 2-Acyl-sn-glycero-3-phosphoglycerol dodecanoyl => H+ + ddca + Glycerophosphoglycerol in the cytosol. Lysophospholipase L2 (2-acylglycerophosphoglycerol, n-C12:0) (EC 3.1.1.5), no gene assigned.
- H2O + 2-Acyl-sn-glycero-3-phosphoglycerol tetradecanoyl => H+ + Glycerophosphoglycerol + Myristic acid in the cytosol. Lysophospholipase L2 (2-acylglycerophosphoglycerol, n-C14:0) (EC 3.1.1.5), no gene assigned.
- H2O + 2-Acyl-sn-glycero-3-phosphoglycerol tetradec-7-enoyl => H+ + Glycerophosphoglycerol + tetradecenoate in the cytosol. Lysophospholipase L2 (2-acylglycerophosphoglycerol, n-C14:1) (EC 3.1.1.5), no gene assigned.
- H2O + 2-Acyl-sn-glycero-3-phosphoglycerol hexadecanoyl => H+ + Palmitate + Glycerophosphoglycerol in the cytosol. Lysophospholipase L2 (2-acylglycerophosphoglycerol, n-C16:0) (EC 3.1.1.5), no gene assigned.
- H2O + 2-Acyl-sn-glycero-3-phosphoglycerol hexadec-9-enoyl => H+ + Glycerophosphoglycerol + hexadecenoate in the cytosol. Lysophospholipase L2 (2-acylglycerophosphoglycerol, n-C16:1) (EC 3.1.1.5), no gene assigned.
- H2O + 2-Acyl-sn-glycero-3-phosphoglycerol octadecanoyl => H+ + ocdca + Glycerophosphoglycerol in the cytosol. Lysophospholipase L2 (2-acylglycerophosphoglycerol, n-C18:0) (EC 3.1.1.5), no gene assigned.
- H2O + 2-Acyl-sn-glycero-3-phosphoglycerol octadec-11-enoyl => H+ + Glycerophosphoglycerol + octadecenoate in the cytosol. Lysophospholipase L2 (2-acylglycerophosphoglycerol, n-C18:1) (EC 3.1.1.5), no gene assigned.
- ATP + L-Lysine + H+ + tRNA(Lys) => PPi + AMP + L-Lysine-tRNA (Lys) in the cytosol. Lysyl-tRNA synthetase (EC 6.1.1.6), no gene assigned.
- H2O + two disacharide linked murein units, pentapeptide crosslinked tetrapeptide (A2pm->D-ala) (middle of chain) <=> Ala-Ala + two disacharide linked murein units, tripeptide crosslinked tetrapeptide (A2pm->D-ala) (middle of chain) in the cytosol. murein L,D-carboxypeptidase (murein5px4p) (periplasm) (EC 3.4.17.13), no gene assigned.
- H2O + two linked disacharide pentapeptide murein units (uncrosslinked, middle of chain) <=> Ala-Ala + two linked disacharide pentapeptide and tripeptide murein units (uncrosslinked, middle of chain) in the cytosol. murein L,D-carboxypeptidase (murein5p5p) (periplasm) (EC 3.4.17.13), no gene assigned.
- H2O + dIMP => Phosphate + H+ + Deoxyinosine in the cytosol. 5'-nucleotidase (dIMP) (EC 3.1.3.5), no gene assigned.
- H2O + UDP-N-acetylglucosamine => UMP + N-Acetyl-D-glucosamine1-phosphate in the cytosol. UDP-N-acetyl-D-glucosamine pyrophosphohydrolase (periplasm) (EC 3.6.1.45), no gene assigned.
- H2O + UDP-galactose => UMP + D-Galactose 1-phosphate in the cytosol. UDPgalactose pyrophosphohydrolase (EC 3.6.1.45), no gene assigned.
- H2O + UDPglucuronate => UMP + D-Glucuronate 1-phosphate in the cytosol. UDP-D-glucuronate pyrophosphohydrolase (periplasm) (EC 3.6.1.45), no gene assigned.
- Amylose <=> Glycogen in the cytosol. 1,4-alpha-glucan branching enzyme (EC 2.4.1.18), no gene assigned.
- Phosphate + H+ + Glycogen <=> Glucose-1-phosphate + glycogen(n-1) in the cytosol. cpd00155 phosphorylase (EC 2.4.1.1), no gene assigned.
- Phosphate + H+ + branching glycogen <=> Glucose-1-phosphate + glycogen(n-1)branch in the cytosol. glycogen phosphorylase (EC 2.4.1.1), no gene assigned.
- ADPglucose + glycogen(n-1) <=> ADP + Glycogen in the cytosol. glycogen synthase (ADPGlc) (EC 2.4.1.21), no gene assigned.
- Glycogen <=> branching glycogen in the cytosol. 1,4-alpha-glucan branching enzyme (glycogen -> bglycogen) (EC 2.4.1.18), no gene assigned.
- UDP-glucose + glycogen(n-1) <=> UDP + Glycogen in the cytosol. glycogen synthase (UDPGlc) (EC 2.4.1.11), no gene assigned.
- NADH + L-Glutamyl 5-phosphate <=> NAD + Phosphate + L-Glutamate5-semialdehyde in the cytosol. glutamate-5-semialdehyde dehydrogenase (EC 1.2.1.41), no gene assigned.
- ATP + CoA + H+ + hexacosanoate => PPi + AMP + Hexacosanoyl-CoA in the cytosol. fatty-acid--CoA ligase (n-C26:0), peroxisomal (EC 6.2.1.3), no gene assigned.
- ATP + CoA + H+ + tetracosanoate => PPi + AMP + Lignoceroyl-CoA in the cytosol. fatty-acid--CoA ligase (n-C24:0), peroxisomal (EC 6.2.1.3), no gene assigned.
- ATP + CoA + H+ + octadecynoate => PPi + AMP + Octadecynoyl-CoA in the cytosol. fatty-acid--CoA ligase (octadecynoate) (EC 6.2.1.3), no gene assigned.
- H2O + trans-Hexacos-2-enoyl-CoA <=> (S)-3-Hydroxyhexacosyl-CoA in the cytosol. 3-hydroxyacyl-CoA dehydratase (3-hydroxyhexacosyl-CoA), peroxisomal (EC 4.2.1.17), no gene assigned.
- GTP + Mevalonic acid => GDP + 5-phosphomevalonate in the cytosol. mevalonate kinase (gtp) (EC 2.7.1.36), no gene assigned.
- AIR => Phosphate + Glycolaldehyde + Toxopyrimidine in the cytosol. 4-amino-5-hydroxymethyl-2-methylpyrimidine synthetase, no gene assigned.
- 2,3-Dihydroxy-3-methylvalerate => H2O + (R)-2-Oxo-3-methylpentanoate in the cytosol. dihydroxy-acid dehydratase (2,3-dihydroxy-3-methylpentanoate) (EC 4.2.1.9), no gene assigned.
- Starch <=> Dextrin in the cytosol. alpha-amylase (EC 3.2.1.1), no gene assigned.
- H2O + 1,4-beta-D-Xylan <=> Xylose in the cytosol. xylan 1,4-beta-xylosidase (EC 3.2.1.37), no gene assigned.
- ATP + CoA + Fatty acid (Iso-C16:1) => PPi + AMP + Iso-C16:1 CoA in the cytosol. fatty-acid--CoA ligase (Iso-C16:1) (EC 6.2.1.3), no gene assigned.
- ATP + CoA + Fatty acid (Anteiso-C17:1) => PPi + AMP + Anteiso-C17:1 CoA in the cytosol. fatty-acid--CoA ligase (anteiso-C17:1) (EC 6.2.1.3), no gene assigned.
- ATP + CoA + Fatty acid (Iso-C17:1) => PPi + AMP + Iso-C17:1 CoA in the cytosol. fatty-acid--CoA ligase (Iso-C17:1) (EC 6.2.1.3), no gene assigned.
- NAD + GTP => NADP + GDP in the cytosol. NAD kinase (GTP) (EC 2.7.1.23), no gene assigned.
- NAD + dGTP => NADP + dGDP in the cytosol. NAD kinase (dGTP) (EC 2.7.1.23), no gene assigned.
- NAD + TTP => NADP + dTDP in the cytosol. NAD kinase (dTTP) (EC 2.7.1.23), no gene assigned.
- 3 H2O + 2,3-diketo5-methylthio-1-phosphopentane => Phosphate + Formate + 7 H+ + 4-methylthio 2-oxobutyrate in the cytosol. 2,3-diketo-5-methylthio-1-phosphopentane degradation reaction, no gene assigned.
- H2O + ATP + Cbl <=> Phosphate + PPi + Calomide in the cytosol. cob(I)alamin adenosyltransferase (EC 2.5.1.17), no gene assigned.
- ATP + 1,2-Diisoheptadecanoyl-sn-glycerol => ADP + 1,2-diisoheptadecanoyl-sn-glycerol 3-phosphate in the cytosol. isoheptadecanoyl-Diacylglycerol kinase (EC 2.7.1.107), no gene assigned.
- ATP + 1,2-Dianteisoheptadecanoyl-sn-glycerol => ADP + 1,2-dianteisoheptadecanoyl-sn-glycerol 3-phosphate in the cytosol. anteisoheptadecanoyl-Diacylglycerol kinase (EC 2.7.1.107), no gene assigned.
- ATP + 1,2-Diisotetradecanoyl-sn-glycerol => ADP + 1,2-diisotetradecanoyl-sn-glycerol 3-phosphate in the cytosol. isotetradecanoyl-Diacylglycerol kinase (EC 2.7.1.107), no gene assigned.
- ATP + 1,2-Diisopentadecanoyl-sn-glycerol => ADP + 1,2-diisopentadecanoyl-sn-glycerol 3-phosphate in the cytosol. isopentadecanoyl-Diacylglycerol kinase (EC 2.7.1.107), no gene assigned.
- ATP + 1,2-Dianteisopentadecanoyl-sn-glycerol => ADP + 1,2-dianteisopentadecanoyl-sn-glycerol 3-phosphate in the cytosol. anteisopentadecanoyl-Diacylglycerol kinase (EC 2.7.1.107), no gene assigned.
- ATP + 1,2-Diisohexadecanoyl-sn-glycerol => ADP + 1,2-diisohexadecanoyl-sn-glycerol 3-phosphate in the cytosol. isohexadecanoyl-Diacylglycerol kinase (EC 2.7.1.107), no gene assigned.
- ATP + CoA + H+ + fa1 => PPi + AMP + Iso-C14:0 CoA in the cytosol. fatty-acid--CoA ligase (Iso-C14:0) (EC 6.2.1.3), no gene assigned.
- ATP + CoA + H+ + fa4 => PPi + AMP + Anteiso-C15:0 CoA in the cytosol. fatty-acid--CoA ligase (anteiso-C15:0) (EC 6.2.1.3), no gene assigned.
- ATP + CoA + H+ + fa3 => PPi + AMP + Iso-C15:0 CoA in the cytosol. fatty-acid--CoA ligase (Iso-C15:0) (EC 6.2.1.3), no gene assigned.
- ATP + CoA + H+ + fa6 => PPi + AMP + Iso-C16:0 CoA in the cytosol. fatty-acid--CoA ligase (Iso-C16:0) (EC 6.2.1.3), no gene assigned.
- ATP + CoA + H+ + fa12 => PPi + AMP + Anteiso-C17:0 CoA in the cytosol. fatty-acid--CoA ligase (anteiso-C17:0) (EC 6.2.1.3), no gene assigned.
- ATP + CoA + H+ + fa11 => PPi + AMP + Iso-C17:0 CoA in the cytosol. fatty-acid--CoA ligase (Iso-C17:0) (EC 6.2.1.3), no gene assigned.
- S-Adenosyl-L-methionine + tRNA uridine => S-Adenosyl-homocysteine + H+ + tRNA containing thymine in the cytosol. S-Adenosyl-L-methionine:tRNA (uracil-5-)-methyltransferase (EC 2.1.1.35), no gene assigned.
- S-Adenosyl-L-methionine + tRNA guanine => S-Adenosyl-homocysteine + H+ + tRNA containing N1-methylguanine in the cytosol. S-Adenosyl-L-methionine:tRNA (guanine-N1-)-methyltransferase (EC 2.1.1.31), no gene assigned.
- S-Adenosyl-L-methionine + tRNA guanine => S-Adenosyl-homocysteine + tRNA containing N7-methylguanine in the cytosol. S-Adenosyl-L-methionine:tRNA (guanine-N7-)-methyltransferase (EC 2.1.1.33), no gene assigned.
- H2O + Penicillin G => H+ + Benzylpenicilloic acid in the cytosol. rxn11599 (EC 3.5.2.6), no gene assigned.
- NAD + 4-(Phosphonooxy)-threonine <=> NADH + CO2 + 3-Amino-2-oxopropyl phosphate in the cytosol. 4-(phosphonooxy)threonine:NAD oxidoreductase (EC 1.1.1.262), no gene assigned.
- S-Adenosyl-L-methionine + tRNA UpsiC => S-Adenosyl-homocysteine + H+ + tRNA TpsiC in the cytosol. S-Adenosyl-L-methionine:tRNA (uracil-5-)-methyltransferase (EC 2.1.1.35), no gene assigned.
- Fe2+ + Protoporphyrin <=> Heme + 2 H+ in the cytosol. ferrochelatase, no gene assigned.
- PPi + AICAR <=> PRPP + C04051 in the cytosol. adenine phosphoribosyltransferase (EC 2.4.2.7), no gene assigned.
- H2O + Crotonyl-CoA <=> 3-Hydroxybutyryl-CoA in the cytosol. 3-Hydroxybutyryl-CoA-hydratase, no gene assigned.
- NAD + 3-Hydroxybutyryl-CoA <=> NADH + H+ + Acetoacetyl-CoA in the cytosol. 3-Hydroxybutyryl-CoA-reductase, no gene assigned.
- NADP + H+ + ferrodoxin (reduced form 4:2) <=> NADPH + ferrodoxin (oxidized form 4:2) in the cytosol. ferredoxin-NADP reductase (EC 1.18.1.2), no gene assigned.
- L-Lactate + Menaquinone 7 => Pyruvate + mql7 in the cytosol. L-Lactate dehydrogenase (menaquinone-7) (EC 1.1.2.3), no gene assigned.
- L-Lactate + methylmenaquinone 7 => Pyruvate + methymenaquinol 7 in the cytosol. L-Lactate dehydrogenase (methylmenaquinone-7) (EC 1.1.2.3), no gene assigned.
- L-Proline + Ubiquinone-8 => H+ + 1-Pyrroline-5-carboxylate + Ubiquinol-8 in the cytosol. proline oxidase (EC 1.5.1.2), no gene assigned.
- 2 Undecaprenyl-diphospho-N-acetylmuramoyl--N-acetylglucosamine-L-ala-D-glu-meso-2-6-diaminopimeloyl-D-ala-D-ala => 2 H+ + 2 Bactoprenyl diphosphate + two linked disacharide pentapeptide murein units (uncrosslinked, middle of chain) in the cytosol. Peptidoglycan subunit synthesis, no gene assigned.
- ATP + tRNA uridine + C15812 <=> PPi + AMP + C15811 + tRNA containing s2U in the cytosol. [enzyme]-S-sulfanylcysteine:tRNA-uridine sulfurtransferase(ATP-hydrolysing) (EC 2.8.1.4), no gene assigned.